Glycerophospholipid metabolism - Cryptococcus depauperatus
KEGG pathway cdep00564
Organism: Cryptococcus depauperatus (Eukaryotes > Fungi > Basidiomycetes > Tremellomycetes)
Genes are placed on KEGG's reference pathway by orthology. The organism may not use every step.
Class: Metabolism > Lipid metabolism

Phosphatidylcholine (PC) biosynthesis, PE => PC (module M00091, complete in this genome)
Step 1: Phosphatidylethanolamine => Phosphatidyl-N-methylethanolamine. S-Adenosyl-L-methionine + Phosphatidylethanolamine <=> S-Adenosyl-L-homocysteine + Phosphatidyl-N-methylethanolamine (R02056, EC 2.1.1.17). Catalysed by phosphatidylethanolamine/phosphatidyl-N-methylethanolamine N-methyltransferase: L203_103858 (91088068); phosphatidylethanolamine N-methyltransferase: L203_105271 (91089480).
Step 2: Phosphatidyl-N-methylethanolamine => Phosphatidyl-N-dimethylethanolamine. S-Adenosyl-L-methionine + Phosphatidyl-N-methylethanolamine <=> S-Adenosyl-L-homocysteine + Phosphatidyl-N-dimethylethanolamine (R03424, EC 2.1.1.71). Catalysed by phosphatidylethanolamine/phosphatidyl-N-methylethanolamine N-methyltransferase: L203_103858.
Step 3: Phosphatidyl-N-dimethylethanolamine => Phosphatidylcholine. S-Adenosyl-L-methionine + Phosphatidyl-N-dimethylethanolamine <=> S-Adenosyl-L-homocysteine + Phosphatidylcholine (R01320, EC 2.1.1.71). Catalysed by phosphatidylethanolamine/phosphatidyl-N-methylethanolamine N-methyltransferase: L203_103858.

Phosphatidylethanolamine (PE) biosynthesis, PA => PS => PE (module M00093, complete in this genome)
Step 1: Phosphatidate => CDP-diacylglycerol. CTP + Phosphatidate <=> Diphosphate + CDP-diacylglycerol (R01799, EC 2.7.7.41). Catalysed by phosphatidate cytidylyltransferase: L203_103933 (91088143).
Step 2: CDP-diacylglycerol => Phosphatidylserine. CDP-diacylglycerol + L-Serine <=> CMP + Phosphatidylserine (R01800, EC 2.7.8.8). Catalysed by CDP-diacylglycerol---serine O-phosphatidyltransferase: L203_105954 (91090162).
Step 3: Phosphatidylserine => Phosphatidylethanolamine. Phosphatidylserine <=> Phosphatidylethanolamine + CO2 (R02055, EC 4.1.1.65). Catalysed by phosphatidylserine decarboxylase: L203_101472 (91085685), L203_104107 (91088317), L203_104519 (91088729).

Phosphatidylcholine (PC) biosynthesis, choline => PC (module M00090, partly present)
Step 1: Choline => Choline phosphate. ATP + Choline <=> ADP + Choline phosphate (R01021, EC 2.7.1.32). Catalysed by choline kinase: L203_104493 (91088703).
Step 2: Choline phosphate => CDP-choline. CTP + Choline phosphate <=> Diphosphate + CDP-choline (R01890, EC 2.7.7.15). Catalysed by choline-phosphate cytidylyltransferase: L203_103687 (91087897).
Step 3: CDP-choline => Phosphatidylcholine. Reaction R01321. No gene is listed for this step.

Further reactions
  CDP-ethanolamine => Phosphatidylethanolamine. CDP-ethanolamine + 1,2-Diacyl-sn-glycerol <=> CMP + Phosphatidylethanolamine (R02057, EC 2.7.8.1). Catalysed by ethanolaminephosphotransferase: L203_104134 (91088344).
  Phosphatidylcholine => Phosphatidate. Phosphatidylcholine + H2O <=> Phosphatidate + Choline (R01310, EC 3.1.4.4). Catalysed by phospholipase D1/2: L203_102128 (91086340), L203_103942 (91088152).
  Phosphatidate => 1,2-Diacyl-sn-glycerol. Phosphatidate + H2O <=> 1,2-Diacyl-sn-glycerol + Orthophosphate (R02239, EC 3.1.3.4). Catalysed by phosphatidate phosphatase LPIN: L203_103996 (91088206); diacylglycerol diphosphate phosphatase / phosphatidate phosphatase: L203_104891 (91089100), L203_106436 (91090644).
  1,2-Diacyl-sn-glycerol => Phosphatidate. CTP + 1,2-Diacyl-sn-glycerol <=> CDP + Phosphatidate (R09944, EC 2.7.1.174). Catalysed by diacylglycerol kinase (CTP): L203_104739 (91088949).
  1-Acyl-sn-glycero-3-phosphocholine => Phosphatidylcholine. Acyl-CoA + 1-Acyl-sn-glycero-3-phosphocholine <=> CoA + Phosphatidylcholine (R01318, EC 2.3.1.23). Catalysed by lysophospholipid acyltransferase: L203_103611 (91087822).
  1-Acyl-sn-glycero-3-phosphocholine => sn-Glycero-3-phosphocholine. 1-Acyl-sn-glycero-3-phosphocholine + H2O <=> sn-Glycero-3-phosphocholine + Fatty acid (R02746, EC 3.1.1.5). Catalysed by lysophospholipid hydrolase: L203_105843 (91090052).
  sn-Glycero-3-phosphocholine => sn-Glycerol 3-phosphate + Choline. sn-Glycero-3-phosphocholine + H2O <=> Choline + sn-Glycerol 3-phosphate (R01030, EC 3.1.4.46). Catalysed by glycerophosphoryl diester phosphodiesterase: L203_106113 (91090321).
  sn-Glycerol 3-phosphate <=> Glycerone phosphate. sn-Glycerol 3-phosphate + NAD+ <=> Glycerone phosphate + NADH + H+ (R00842, EC 1.1.1.8). Catalysed by glycerol-3-phosphate dehydrogenase (NAD+): L203_100551 (91084767), L203_103329 (91087540).
  1-Acyl-sn-glycerol 3-phosphate => Phosphatidate. Phosphatidate + CoA <=> 1-Acyl-sn-glycerol 3-phosphate + Acyl-CoA (R02241, EC 2.3.1.51). Catalysed by lysophosphatidate acyltransferase: L203_101148 (91085362), L203_103943 (91088153); lysophospholipid acyltransferase: L203_103611.
  sn-Glycerol 3-phosphate <=> Glycerone phosphate. sn-Glycerol 3-phosphate + FAD <=> Glycerone phosphate + FADH2 (R00848, EC 1.1.5.3). Catalysed by glycerol-3-phosphate dehydrogenase: L203_105487 (91089696).
  sn-Glycerol 3-phosphate => 1-Acyl-sn-glycerol 3-phosphate. sn-Glycerol 3-phosphate + Acyl-CoA <=> 1-Acyl-sn-glycerol 3-phosphate + CoA (R00851, EC 2.3.1.15). Catalysed by glycerol-3-phosphate O-acyltransferase / dihydroxyacetone phosphate acyltransferase: L203_100811 (91085025), L203_106112 (91090320).
  2-Acyl-sn-glycero-3-phosphocholine => sn-Glycero-3-phosphocholine. 2-Acyl-sn-glycero-3-phosphocholine + H2O <=> sn-Glycero-3-phosphocholine + Fatty acid (R02747, EC 3.1.1.5). Catalysed by lysophospholipase II: L203_103051 (91087262); lysophospholipid hydrolase: L203_105843.
  Phosphatidylethanolamine => Phosphatidate. Phosphatidylethanolamine + H2O <=> Ethanolamine + Phosphatidate (R02051, EC 3.1.4.4). Catalysed by phospholipase D1/2: L203_102128, L203_103942.
  1-Acyl-sn-glycero-3-phosphoethanolamine => sn-Glycero-3-phosphoethanolamine. 1-Acyl-sn-glycero-3-phosphoethanolamine + H2O <=> Fatty acid + sn-Glycero-3-phosphoethanolamine (R03416, EC 3.1.1.5). Catalysed by lysophospholipid hydrolase: L203_105843.
  sn-Glycero-3-phosphoethanolamine => Ethanolamine + sn-Glycerol 3-phosphate. sn-Glycero-3-phosphoethanolamine + H2O <=> Ethanolamine + sn-Glycerol 3-phosphate (R01470, EC 3.1.4.46). Catalysed by glycerophosphoryl diester phosphodiesterase: L203_106113.
  1-Acyl-sn-glycero-3-phosphoethanolamine => Phosphatidylethanolamine. Phosphatidylethanolamine + CoA <=> 1-Acyl-sn-glycero-3-phosphoethanolamine + Acyl-CoA (R04480, EC 2.3.1.23). Catalysed by lysophospholipid acyltransferase: L203_103611.
  2-Acyl-sn-glycero-3-phosphoethanolamine => sn-Glycero-3-phosphoethanolamine. 2-Acyl-sn-glycero-3-phosphoethanolamine + H2O <=> Fatty acid + sn-Glycero-3-phosphoethanolamine (R03417, EC 3.1.1.5). Catalysed by lysophospholipase II: L203_103051; lysophospholipid hydrolase: L203_105843.
  CDP-diacylglycerol => Phosphatidylglycerophosphate. CDP-diacylglycerol + sn-Glycerol 3-phosphate <=> CMP + Phosphatidylglycerophosphate (R01801, EC 2.7.8.5). Catalysed by CDP-diacylglycerol---glycerol-3-phosphate 3-phosphatidyltransferase: L203_105522 (91089731).
  Phosphatidylglycerol => 1,2-Diacyl-sn-glycerol + 1,2-Diacyl-sn-glycerol. Phosphatidylglycerol + H2O <=> 1,2-Diacyl-sn-glycerol + sn-Glycerol 3-phosphate (R02027, EC 3.1.4.-). Catalysed by phosphatidylglycerol phospholipase C: L203_106391 (91090599).
  CDP-diacylglycerol + Phosphatidylglycerol => Cardiolipin. Phosphatidylglycerol + CDP-diacylglycerol <=> Cardiolipin + CMP (R02030, EC 2.7.8.41). Catalysed by cardiolipin synthase (CMP-forming): L203_104361 (91088571).
  Cardiolipin => Monolysocardiolipin. Cardiolipin + H2O <=> Monolysocardiolipin + Fatty acid (R09038, EC 3.1.1.-). Catalysed by cardiolipin-specific phospholipase: L203_102223 (91086435).
  Monolysocardiolipin => Cardiolipin. Acyl-CoA + Monolysocardiolipin <=> CoA + Cardiolipin (R09037, EC 2.3.1.-). Catalysed by monolysocardiolipin acyltransferase: L203_101970 (91086182).
  CDP-diacylglycerol => 1-Phosphatidyl-D-myo-inositol. CDP-diacylglycerol + myo-Inositol <=> CMP + 1-Phosphatidyl-D-myo-inositol (R01802, EC 2.7.8.11). Catalysed by CDP-diacylglycerol--inositol 3-phosphatidyltransferase: L203_102322 (91086534).
  1-Acylglycerophosphoinositol => 1-Phosphatidyl-D-myo-inositol. Acyl-CoA + 1-Acylglycerophosphoinositol <=> CoA + 1-Phosphatidyl-D-myo-inositol (R09034, EC 2.3.1.-). Catalysed by lysophospholipid acyltransferase: L203_103611.
  1-Acyl-sn-glycero-3-phosphoserine => Phosphatidylserine. Acyl-CoA + 1-Acyl-sn-glycero-3-phosphoserine <=> CoA + Phosphatidylserine (R09035, EC 2.3.1.-). Catalysed by lysophospholipid acyltransferase: L203_103611.
  1-Acyl-sn-glycero-3-phosphoglycerol => Phosphatidylglycerol. Acyl-CoA + 1-Acyl-sn-glycero-3-phosphoglycerol <=> CoA + Phosphatidylglycerol (R09036, EC 2.3.1.-). Catalysed by lysophospholipid acyltransferase: L203_103611.

Other genes on the map
  L203_104301 (91088511): lysophospholipase [K13333; EC 3.1.1.5]
  L203_104749 (91088959): lysophospholipase [K13333; EC 3.1.1.5]

Modules complete in this genome
  Phosphatidylcholine (PC) biosynthesis, PE => PC (M00091)
  Phosphatidylethanolamine (PE) biosynthesis, PA => PS => PE (M00093)
